Organism: Olea europaea
Source: MapMan bin assignment (PLAZA 5.0)

Genes assigned to this bin (1):
- Oeu057674.1

MapMan bin: RNA processing > organelle machinery > pre-mRNA splicing > plastidial RNA splicing > splicing factor (OTP51)
Identifier: 16.11.4.1.4
Parent bin: RNA processing > organelle machinery > pre-mRNA splicing > plastidial RNA splicing
